3-deoxy-D-manno-octulosonate biosynthesis in Citrobacter arsenatis

Class: Carbohydrate biosynthesis. Proteins placed by automatic annotation (unreviewed entries).

Sub-pathway: 3-deoxy-D-manno-octulosonate from D-ribulose 5-phosphate
Step 2 of 3: 3-deoxy-8-phosphooctulonate synthase (EC 2.5.1.55). Genes: kdsA (E1B03_14915, A0A4P6WP92)
  D-arabinose 5-phosphate + phosphoenolpyruvate + H2O = 3-deoxy-alpha-D-manno-2-octulosonate-8-phosphate + phosphate [RHEA:14053]
Step 3 of 3: 3-deoxy-manno-octulosonate-8-phosphatase (EC 3.1.3.45). Genes: kdsC (E1B03_23505, A0A4P6WNR6)
  3-deoxy-alpha-D-manno-2-octulosonate-8-phosphate + H2O = 3-deoxy-alpha-D-manno-oct-2-ulosonate + phosphate [RHEA:11500]
